Threonine biosynthesis in Pseudorhodoplanes sinuspersici RIPI110

Genome GCF_002119765.1 (Alphaproteobacteria); 2 of 3 orthologous groups present.

- SrkA, Homoserine kinase (COG2334; EC 2.7.1.39): CAK95_RS04270 (WP_086086809.1, 325 aa)
  L-homoserine + ATP = O-phospho-L-homoserine + ADP + H(+)
- ThrC, Threonine synthase (COG0498; EC 4.2.3.1): CAK95_RS05510 (WP_086087018.1, 471 aa)
  O-phospho-L-homoserine + H2O = L-threonine + phosphate
Not found in this genome: ThrB (COG0083)
